Thiamine biosynthesis in Pleurocapsa PCC 7327

Genome GCF_000317025.1 (Cyanobacteriota); 7 of 11 orthologous groups present.

- ThiC, 4-amino-2-methyl-5-hydroxymethylpyrimidine (HMP) synthase ThiC (COG0422; EC 4.1.99.17): PLE7327_RS15900 (WP_015144825.1, 458 aa)
  5-amino-1-(5-phospho-beta-D-ribosyl)imidazole + S-adenosyl-L-methionine = 4-amino-2-methyl-5-(phosphooxymethyl)pyrimidine + CO + 5'-deoxyadenosine + formate + L-methionine + 3 H(+)
- ThiD, Hydroxymethylpyrimidine/phosphomethylpyrimidine kinase (COG0351; EC 2.7.1.49;EC 2.7.4.7): PLE7327_RS03615 (WP_015142503.1, 270 aa)
  4-amino-5-hydroxymethyl-2-methylpyrimidine + ATP = 4-amino-2-methyl-5-(phosphooxymethyl)pyrimidine + ADP + H(+); 4-amino-2-methyl-5-(phosphooxymethyl)pyrimidine + ATP = 4-amino-2-methyl-5-(diphosphooxymethyl)pyrimidine + ADP
- ThiS, Sulfur carrier protein ThiS (COG2104): PLE7327_RS08910 (WP_041391986.1, 73 aa)
- ThiE, Thiamine monophosphate synthase (COG0352; EC 2.5.1.3): PLE7327_RS08905 (WP_015143515.1, 347 aa)
  (1) 2-[(2R,5Z)-2-carboxy-4-methylthiazol-5(2H)-ylidene]ethyl phosphate + 4-amino-2-methyl-5-(diphosphooxymethyl)pyrimidine + 2 H(+) = thiamine phosphate + CO2 + diphosphate. (2) 2-(2-carboxy-4-methylthiazol-5-yl)ethyl phosphate + 4-amino-2-methyl-5-(diphosphooxymethyl)pyrimidine + 2 H(+) = thiamine phosphate + CO2 + diphosphate. (3) 4-methyl-5-(2-phosphooxyethyl)-thiazole + 4-amino-2-methyl-5-(diphosphooxymethyl)pyrimidine + H(+) = thiamine phosphate + diphosphate
- ThiG, Thiazole synthase ThiGH, ThiG subunit (COG2022; EC 2.8.1.10): PLE7327_RS26245 (WP_015143711.1, 653 aa)
  [ThiS sulfur-carrier protein]-C-terminal-Gly-aminoethanethioate + 2-iminoacetate + 1-deoxy-D-xylulose 5-phosphate = [ThiS sulfur-carrier protein]-C-terminal Gly-Gly + 2-[(2R,5Z)-2-carboxy-4-methylthiazol-5(2H)-ylidene]ethyl phosphate + 2 H2O + H(+)
- ThiH, 2-iminoacetate synthase ThiH (COG1060; EC 4.1.99.19): PLE7327_RS14025 (WP_015144466.1, 321 aa), PLE7327_RS19410 (WP_015145475.1, 375 aa)
  L-tyrosine + S-adenosyl-L-methionine + NADPH = 2-iminoacetate + 4-methylphenol + 5'-deoxyadenosine + L-methionine + NADP(+)
- ThiL, Thiamine monophosphate kinase (COG0611; EC 2.7.4.16): PLE7327_RS21705 (WP_015145909.1, 333 aa)
  thiamine phosphate + ATP = thiamine diphosphate + ADP
Not found in this genome: ThiI (COG0301), ThiM (COG2145), ThiN (COG1564), ThiR (COG1992)
